# Arginine biosynthesis - Corylus avellana (European hazelnut)
KEGG pathway cave00220
Organism: Corylus avellana (European hazelnut) (Eukaryotes > Plants > Eudicots > Birch family)
Derived from the reference map by orthology, which does not show that the pathway is active here.
Class: Metabolism > Amino acid metabolism

[Ornithine biosynthesis, glutamate => ornithine (module M00028, complete in this genome)]
Step 1: L-Glutamate => N-Acetyl-L-glutamate. Acetyl-CoA + L-Glutamate <=> CoA + N-Acetyl-L-glutamate (R00259, EC 2.3.1.1). Catalysed by glutamate N-acetyltransferase / amino-acid N-acetyltransferase: 132162128; amino-acid N-acetyltransferase: 132186350.
Step 2: N-Acetyl-L-glutamate => N-Acetyl-L-glutamate 5-phosphate. ATP + N-Acetyl-L-glutamate <=> ADP + N-Acetyl-L-glutamate 5-phosphate (R02649, EC 2.7.2.8). Catalysed by acetylglutamate kinase: 132190552, 132162161.
Step 3: N-Acetyl-L-glutamate 5-phosphate => N-Acetyl-L-glutamate 5-semialdehyde. N-Acetyl-L-glutamate 5-semialdehyde + Orthophosphate + NADP+ <=> N-Acetyl-L-glutamate 5-phosphate + NADPH + H+ (R03443, EC 1.2.1.38). Catalysed by N-acetyl-gamma-glutamyl-phosphate reductase: 132161890.
Step 4: N-Acetyl-L-glutamate 5-semialdehyde => N-Acetylornithine. N-Acetylornithine + 2-Oxoglutarate <=> N-Acetyl-L-glutamate 5-semialdehyde + L-Glutamate (R02283, EC 2.6.1.11). Catalysed by acetylornithine aminotransferase: 132175469, 132175373.
Step 5: N-Acetylornithine => L-Ornithine. N-Acetylornithine + H2O <=> Acetate + L-Ornithine (R00669, EC 3.5.1.14, 3.5.1.16). Catalysed by acetylornithine deacetylase: 132174909; aminoacylase: 132188072, 132168997, 132185770. Alternatively: N-Acetylornithine + L-Glutamate <=> L-Ornithine + N-Acetyl-L-glutamate (R02282, EC 2.3.1.35). Catalysed by glutamate N-acetyltransferase / amino-acid N-acetyltransferase: 132162128.

[Arginine biosynthesis, ornithine => arginine (module M00844, complete in this genome)]
Step 1: Carbamoyl phosphate + L-Ornithine => L-Citrulline. Carbamoyl phosphate + L-Ornithine <=> Orthophosphate + L-Citrulline (R01398, EC 2.1.3.3). Catalysed by ornithine carbamoyltransferase: OTC (132189644).
Step 2: L-Citrulline + L-Aspartate => N-(L-Arginino)succinate. ATP + L-Citrulline + L-Aspartate <=> AMP + Diphosphate + N-(L-Arginino)succinate (R01954, EC 6.3.4.5). Catalysed by argininosuccinate synthase: 132163154, 132163155, 132175078.
Step 3: N-(L-Arginino)succinate => L-Arginine + Fumarate. N-(L-Arginino)succinate <=> Fumarate + L-Arginine (R01086, EC 4.3.2.1). Catalysed by argininosuccinate lyase: 132190119.

[Ornithine-ammonia cycle (module M00978, partly present)]
Step 1: Ammonia => L-Glutamine. ATP + L-Glutamate + Ammonia <=> ADP + Orthophosphate + L-Glutamine (R00253, EC 6.3.1.2). Catalysed by glutamine synthetase: 132177399, GS2 (132167303), 132180783, GLN1.3 (132183841).
Step 2: L-Glutamine => Carbamoyl phosphate. 2 ATP + L-Glutamine + HCO3- + H2O <=> 2 ADP + Orthophosphate + L-Glutamate + Carbamoyl phosphate (R00575, EC 6.3.5.5). Catalysed by carbamoyl-phosphate synthase large subunit: CARB (132163255); carbamoyl-phosphate synthase small subunit: CARA (132166358).
Step 3: Carbamoyl phosphate => L-Citrulline. Reaction R01398 (OTC), as in step 1 of module M00844.
Step 4: L-Citrulline => N-(L-Arginino)succinate. Reaction R01954 (132163154, 132163155, 132175078), as in step 2 of module M00844.
Step 5: N-(L-Arginino)succinate => L-Arginine. Reaction R01086 (132190119), as in step 3 of module M00844.
Step 6: L-Arginine => CO2 + Ammonia. Reaction R13308. No gene is listed for this step.

[Further reactions]
  N-Acetyl-L-citrulline => L-Citrulline. N-Acetyl-L-citrulline + H2O <=> Acetate + L-Citrulline (R09107, EC 3.5.1.16). Catalysed by acetylornithine deacetylase: 132174909.
  L-Arginine => L-Ornithine + Urea. L-Arginine + H2O <=> L-Ornithine + Urea (R00551, EC 3.5.3.1). Catalysed by arginase: ARGAH1 (132188427), 132186094.
  L-Glutamate <=> Ammonia. L-Glutamate + NAD+ + H2O <=> 2-Oxoglutarate + Ammonia + NADH + H+ (R00243, EC 1.4.1.3). Catalysed by glutamate dehydrogenase (NAD(P)+): 132189428, 132192014, 132173946, 132174161.
  L-Glutamate <=> Ammonia. L-Glutamate + NADP+ + H2O <=> 2-Oxoglutarate + Ammonia + NADPH + H+ (R00248, EC 1.4.1.3, 1.4.1.4). Catalysed by glutamate dehydrogenase (NAD(P)+): 132189428, 132192014, 132173946, 132174161; glutamate dehydrogenase (NADP+): 132186632.
  L-Arginine <=> L-Citrulline. 2 L-Arginine + 4 Oxygen + 3 NADPH + 3 H+ <=> 2 Nitric oxide + 2 L-Citrulline + 3 NADP+ + 4 H2O (R00557, EC 1.14.13.39). Catalysed by nitric oxide-associated protein 1, plant: NOA1 (132181207).
  L-Glutamine => Ammonia. L-Glutamine + H2O <=> L-Glutamate + Ammonia (R00256, EC 6.3.5.5). Catalysed by carbamoyl-phosphate synthase large subunit: CARB; carbamoyl-phosphate synthase small subunit: CARA.
  Urea => Ammonia + HCO3-. Urea + 2 H2O <=> HCO3- + 2 Ammonia (R13420, EC 3.5.1.5). Catalysed by urease: URE (132180088).
  2-Oxoglutarate => L-Glutamate. L-Alanine + 2-Oxoglutarate <=> Pyruvate + L-Glutamate (R00258, EC 2.6.1.2). Catalysed by alanine transaminase: ALAAT2 (132187722); glutamate--glyoxylate aminotransferase: AOAT2 (132177564).
  2-Oxoglutarate => L-Glutamate. L-Aspartate + 2-Oxoglutarate <=> Oxaloacetate + L-Glutamate (R00355, EC 2.6.1.1). Catalysed by aspartate aminotransferase, chloroplastic: ASP5 (132190133); aspartate aminotransferase, cytoplasmic: ASP3 (132190101); aspartate aminotransferase, mitochondrial: ASP1 (132180990), 132192364, 132161598.

[Modules complete in this genome]
  Ornithine biosynthesis, glutamate => ornithine (M00028)
  Arginine biosynthesis, ornithine => arginine (M00844)
